A KEGG organism pathway
Organism: Comamonas sp. B21-038 (Prokaryotes > Bacteria > Betaproteobacteria > Comamonas)
Genes are placed on KEGG's reference pathway by orthology. The organism may not use every step.
Only part of this genome's gene assignments is listed here.

## Genes
* MJ205_00100: hydroxymethylglutaryl-CoA lyase [K01640; EC 4.1.3.4]
* MJ205_03150: hydroxymethylglutaryl-CoA lyase [K01640; EC 4.1.3.4]
* MJ205_11775: hydroxymethylglutaryl-CoA lyase [K01640; EC 4.1.3.4]
* MJ205_18320: AMP-binding protein [K01897; EC 6.2.1.3]
* MJ205_08475: superoxide dismutase family protein [K04565; EC 1.15.1.1]

The pathway described above: Peroxisome - Comamonas sp. B21-038
KEGG pathway comb04146
Class: Cellular Processes > Transport and catabolism
